L-ascorbate biosynthesis in Nocardia uniformis

Class: Cofactor biosynthesis. Proteins placed by automatic annotation (unreviewed entries).

Other members. Genes: HLB23_06490 (A0A849BWL0)
